Organism: Malus domestica
Source: MapMan bin assignment (PLAZA 5.0)

Biosynthesis (10):
MD09G1073300, MD09G1194400, MD04G1146500, MD15G1251500, MD02G1149000, MD02G1137700, MD07G1220800, MD15G1263900, MD17G1064800, MD01G1152100

Perception and signal transduction (43):
MD00G1007700, MD01G1014200, MD01G1056600, MD03G1044500, MD03G1080800, MD03G1081000, MD03G1156600, MD03G1241500, MD03G1246200, MD03G1274100, MD04G1142000, MD05G1131400, MD05G1297500, MD06G1030500, MD06G1082000, MD07G1082900, MD08G1003600, MD08G1035400, MD08G1102600, MD08G1221700, MD09G1236300, MD09G1238500, MD10G1043100, MD10G1134600, MD10G1274200,
MD10G1277200, MD11G1047400, MD11G1085000, MD11G1174100, MD11G1260800, MD11G1267200, MD11G1296400, MD12G1156600, MD13G1014800, MD15G1031900, MD15G1084100, MD15G1267600, MD15G1267800, MD15G1336800, MD15G1412700, MD15G1413200, MD17G1003100, MD17G1265100

Conjugation and degradation (6):
MD02G1037300, MD16G1056100, MD15G1037500, MD15G1177600, MD08G1058900, MD16G1055800

MapMan bin: Phytohormone action > brassinosteroid
Identifier: 11.3
Parent bin: Phytohormone action
Child terms with annotated genes: Phytohormone action > brassinosteroid > biosynthesis (10); Phytohormone action > brassinosteroid > perception and signal transduction (43); Phytohormone action > brassinosteroid > conjugation and degradation (6)
